# D-Amino acid metabolism - Bdellovibrio sp. qaytius
KEGG pathway bdq00470
Organism: Bdellovibrio sp. qaytius (Prokaryotes > Bacteria > Bdellovibrionota > Bdellovibrio)
Genes are placed on KEGG's reference pathway by orthology. The organism may not use every step.
Class: Metabolism > Metabolism of other amino acids

Reactions:
  L-Alanine <=> D-Alanine (R00401, EC 5.1.1.1). Catalysed by alanine racemase: alr (CIK05_12705).
  D-Alanine => D-Alanyl-D-alanine. ATP + 2 D-Alanine <=> ADP + Orthophosphate + D-Alanyl-D-alanine (R01150, EC 6.3.2.4). Catalysed by D-alanine-D-alanine ligase: CIK05_02795, CIK05_05910.
  D-Glutamine => D-Glutamate. D-Glutamine + H2O <=> D-Glutamate + Ammonia (R01579, EC 3.5.1.2). Catalysed by phosphoribosylformylglycinamidine synthase subunit PurQ / glutaminase: CIK05_07875.
  D-Glutamate => UDP-N-acetylmuramoyl-L-alanyl-D-glutamate. ATP + UDP-N-acetylmuramoyl-L-alanine + D-Glutamate <=> ADP + Orthophosphate + UDP-N-acetylmuramoyl-L-alanyl-D-glutamate (R02783, EC 6.3.2.9). Catalysed by UDP-N-acetylmuramoylalanine--D-glutamate ligase: murD (CIK05_00520), murD (CIK05_03240).
  L-Glutamate <=> D-Glutamate (R00260, EC 5.1.1.3). Catalysed by glutamate racemase: CIK05_09760.
  D-Phenylalanine => Phenylpyruvate. D-Phenylalanine + H2O + Quinone <=> Phenylpyruvate + Ammonia + Hydroquinone (R01374, EC 1.4.5.1). Catalysed by D-amino-acid dehydrogenase: CIK05_09550.
  LL-2,6-Diaminoheptanedioate <=> meso-2,6-Diaminoheptanedioate (R02735, EC 5.1.1.7). Catalysed by diaminopimelate epimerase: dapF (CIK05_00550).
  meso-2,6-Diaminoheptanedioate => L-Lysine. meso-2,6-Diaminoheptanedioate <=> L-Lysine + CO2 (R00451, EC 4.1.1.20). Catalysed by diaminopimelate decarboxylase: lysA (CIK05_09775).

Compounds on the reference map, across all species:
Pyruvate; L-Glutamate; 2-Oxoglutarate; Oxaloacetate; Glycine; L-Alanine; L-Lysine; L-Aspartate; L-Arginine; L-Glutamine; L-Serine; L-Methionine; L-Ornithine; L-Phenylalanine; Acetaldehyde; L-Cysteine; D-Alanine; Putrescine; L-Histidine; L-Proline; Phenylpyruvate; L-Threonine; D-Glutamate; D-Aspartate; 5-Aminopentanoate; 2,5-Dioxopentanoate; D-Ornithine; N-Acetyl-L-glutamate; LL-2,6-Diaminoheptanedioate; meso-2,6-Diaminoheptanedioate; UDP-N-acetylmuramoyl-L-alanyl-D-glutamate; D-Lysine; D-Serine; D-Proline; D-Arginine; D-Cysteine; D-Glutamine; D-Threonine; D-Methionine; D-Alanyl-D-alanine; 5-Amino-2-oxopentanoic acid; Hydroxyproline; 4-Methylthio-2-oxobutanoic acid; Bacitracin; Cadaverine; D-Lombricine; 5-Oxo-D-proline; D-Phenylalanine; N-Phospho-D-lombricine; 6-Amino-2-oxohexanoate; 2-Amino-4-oxopentanoic acid; cis-4-Hydroxy-D-proline; 1-Pyrroline-2-carboxylate; 5-Guanidino-2-oxopentanoate; 5-D-Glutamyl-D-glutamyl-peptide; (2R,4S)-2,4-Diaminopentanoate; O-D-Alanyl-poly(ribitol phosphate); 1-Pyrroline-4-hydroxy-2-carboxylate; D-Alanyl-alanyl-poly(glycerolphosphate); (2R,5S)-2,5-Diaminohexanoate; N-Acetyl-D-phenylalanine; 2-Amino-5-oxohexanoate; Linatine; 2-Oxo-4-hydroxy-5-aminovalerate; Pyrrole-2-carboxylate; D-Histidine; Staphylopine; (2S)-2-Amino-4-{[(1R)-1-carboxy-2-(1H-imidazol-4-yl)ethyl]amino}butanoate; N-Acetyl-D-glutamate; N-[(3S)-3-Amino-3-carboxypropyl]-L-histidine

Related pathways:
  Glycolysis / Gluconeogenesis; Citrate cycle (TCA cycle); Alanine, aspartate and glutamate metabolism; Glycine, serine and threonine metabolism; Cysteine and methionine metabolism; Lysine biosynthesis; Lysine degradation; Arginine and proline metabolism; Histidine metabolism; Phenylalanine metabolism; Peptidoglycan biosynthesis; Pyruvate metabolism
